Tryptophan metabolism in uncultured Clostridiales bacterium RUG798 (metagenomic species pangenome msp_0682)
Subsystem of Gut microbiome atlas model msp_0682, a genome-scale metabolic model of uncultured Clostridiales bacterium RUG798 (metagenomic species pangenome msp_0682). It holds 3 reactions.
The model file names no subsystems; reactions are grouped by the subsystem or pathway that their identifiers have in BiGG, VMH, KEGG or MetaCyc, so a group may be only a fragment of its pathway.

1. N-Formylanthranilate amidohydrolase (rxn00729), EC 3.5.1.9
   H2O + Formylanthranilate <=> Formate + H+ + Anthranilate  (cytosol)

2. N-Formyl-L-kynurenine amidohydrolase (rxn01437), EC 3.5.1.9
   H2O + N-Formylkynurenine <=> Formate + H+ + L-Kynurenine  (cytosol)

3. Aryl-formylamine amidohydrolase (rxn03362), EC 3.5.1.9
   H2O + 5-Hydroxy-N-formylkynurenine <=> Formate + H+ + 5-Hydroxykynurenine  (cytosol)